Organism: Homo sapiens

Components:
BTBD7 (BTB/POZ domain-containing protein 7, UniProt Q9P203)
KLHL14 (Kelch-like protein 14, UniProt Q9P2G3)

hu.MAP: huMAP3_03873.1
Evidence: machine learning method evidence used in automatic assertion (ECO:0008004)

Complex: Predicted complex BTBD7-KLHL14
Complex Portal accession: CPX-14740